MapMan bin: Carbohydrate metabolism > nucleotide sugar biosynthesis
Species: Populus trichocarpa
Database: MapMan bin assignment (PLAZA 5.0)
Identifier: 3.13
Parent bin: Carbohydrate metabolism
Child terms with annotated genes: Carbohydrate metabolism > nucleotide sugar biosynthesis > GDP-D-mannose biosynthesis (7); Carbohydrate metabolism > nucleotide sugar biosynthesis > GDP-L-fucose biosynthesis (5); Carbohydrate metabolism > nucleotide sugar biosynthesis > UDP-D-glucuronic acid biosynthesis (9); Carbohydrate metabolism > nucleotide sugar biosynthesis > UDP-D-galacturonic acid biosynthesis (9); Carbohydrate metabolism > nucleotide sugar biosynthesis > UDP-D-xylose biosynthesis (9); Carbohydrate metabolism > nucleotide sugar biosynthesis > nucleotide rhamnose biosynthesis (5); Carbohydrate metabolism > nucleotide sugar biosynthesis > UDP-L-arabinose biosynthesis (15); Carbohydrate metabolism > nucleotide sugar biosynthesis > UDP-D-glucose 4-epimerase (3); Carbohydrate metabolism > nucleotide sugar biosynthesis > UDP-N-acetylglucosamine biosynthesis (8)

Carbohydrate metabolism > nucleotide sugar biosynthesis > GDP-D-mannose biosynthesis (7):
- LOC7487278 (mannose-1-phosphate guanylyltransferase 1)
- LOC7474871 (uncharacterized LOC7474871)
- LOC7489280 (nudix hydrolase 9)
- LOC7497784 (mannose-1-phosphate guanylyltransferase 1)
- LOC7490373 (mannose-1-phosphate guanylyltransferase 1)
- LOC7487979 (mannose-1-phosphate guanylyltransferase 1)
- LOC7483469 (uncharacterized LOC7483469)

Carbohydrate metabolism > nucleotide sugar biosynthesis > GDP-L-fucose biosynthesis (5):
LOC7493369, LOC7486785, LOC7495535, LOC18099215, LOC7485271

Carbohydrate metabolism > nucleotide sugar biosynthesis > UDP-D-glucuronic acid biosynthesis (9):
- LOC18107349 (inositol oxygenase 2)
- LOC7461176 (UDP-glucose 6-dehydrogenase 4)
- LOC7471467 (inositol oxygenase 1)
- LOC7467886 (UDP-glucose 6-dehydrogenase 4)
- LOC7468330 (UDP-glucose 6-dehydrogenase 5)
- LOC18107663 (inositol oxygenase 2)
- LOC7460723 (UDP-glucose 6-dehydrogenase 5)
- LOC7467856 (UDP-sugar pyrophosphorylase)
- LOC7467648 (glucuronokinase 1)

Carbohydrate metabolism > nucleotide sugar biosynthesis > UDP-D-galacturonic acid biosynthesis (9):
LOC18107096, LOC7453966, LOC7461623, LOC7465535, LOC7482182, LOC7485273, LOC7485481, LOC7488896, LOC7495839

Carbohydrate metabolism > nucleotide sugar biosynthesis > UDP-D-xylose biosynthesis (9):
- LOC18098003 (UDP-D-apiose/UDP-D-xylose synthase 2)
- LOC7457932 (UDP-glucuronic acid decarboxylase 6)
- LOC7458154 (UDP-glucuronic acid decarboxylase 6)
- LOC7467583 (UDP-glucuronic acid decarboxylase 1)
- LOC7478613 (UDP-D-apiose/UDP-D-xylose synthase 2)
- LOC7478842 (UDP-glucuronic acid decarboxylase 2)
- LOC7485717 (UDP-glucuronic acid decarboxylase 5)
- LOC7491302 (UDP-glucuronic acid decarboxylase 2)
- LOC7492260 (UDP-glucuronic acid decarboxylase 1)

Carbohydrate metabolism > nucleotide sugar biosynthesis > nucleotide rhamnose biosynthesis (5):
LOC18095411, LOC18100731, LOC7465830, LOC7470917, LOC7478085

Carbohydrate metabolism > nucleotide sugar biosynthesis > UDP-L-arabinose biosynthesis (15):
- LOC18105769 (probable UDP-arabinopyranose mutase 1)
- LOC18107340 (UDP-arabinopyranose mutase 1)
- LOC18107561 (L-arabinokinase)
- LOC18107850 (L-arabinokinase)
- LOC7454575 (UDP-arabinopyranose mutase 1)
- LOC7454735 (UDP-arabinopyranose mutase 1-like)
- LOC7455859 (UDP-arabinose 4-epimerase 1)
- LOC7468140 (probable UDP-arabinopyranose mutase 2)
- LOC7479608 (probable UDP-arabinose 4-epimerase 3)
- LOC7480594 (UDP-arabinopyranose mutase 1)
- LOC7485151 (UDP-arabinose 4-epimerase 1)
- LOC7490752 (UDP-arabinose 4-epimerase 1)
- LOC7491099 (probable UDP-arabinopyranose mutase 5)
- LOC7498218 (UDP-arabinopyranose mutase 3)
- Potri.018G138204

Carbohydrate metabolism > nucleotide sugar biosynthesis > UDP-D-glucose 4-epimerase (3):
LOC7467083, LOC7497851, LOC7465846

Carbohydrate metabolism > nucleotide sugar biosynthesis > UDP-N-acetylglucosamine biosynthesis (8):
- LOC112324966 (glucosamine 6-phosphate N-acetyltransferase)
- LOC18094212 (phosphoacetylglucosamine mutase)
- LOC18094641 (UDP-N-acetylglucosamine diphosphorylase 1)
- LOC18103527 (uncharacterized LOC18103527)
- LOC7457643 (uncharacterized LOC7457643)
- LOC7459227 (glutamine--fructose-6-phosphate aminotransferase [isomerizing] 1)
- LOC7461967 (UDP-N-acetylglucosamine diphosphorylase 2)
- LOC7466304 (uncharacterized LOC7466304)
